S-adenosyl-L-methionine biosynthesis in Corynebacterium pilosum

Class: Amino-acid biosynthesis. Proteins placed by automatic annotation (unreviewed entries).

Sub-pathway: S-adenosyl-L-methionine from L-methionine
Step 1 of 1: methionine adenosyltransferase (EC 2.5.1.6). Genes: metK (NCTC11862_02341, A0A376CQH0)
  L-methionine + ATP + H2O = S-adenosyl-L-methionine + phosphate + diphosphate [RHEA:21080]
